Solute transport > carrier-mediated transport
Solanum lycopersicum, MapMan bin assignment (MapMan store resource 539)

Identifier: 24.2
Parent bin: Solute transport
Child terms with annotated genes: Solute transport > carrier-mediated transport > DMT superfamily (144); Solute transport > carrier-mediated transport > OPT family (19); Solute transport > carrier-mediated transport > ZIP family (16); Solute transport > carrier-mediated transport > VIT family (13); Solute transport > carrier-mediated transport > solute transporter (MTCC) (63); Solute transport > carrier-mediated transport > maltose transporter (MEX) (1); Solute transport > carrier-mediated transport > anion channel / anion:proton antiporter (CLC) (8); Solute transport > carrier-mediated transport > nucleoside transporter (ENT) (7); Solute transport > carrier-mediated transport > phosphate transporter (PHT2) (1); Solute transport > carrier-mediated transport > glycerate:glycolate transporter (PLGG1) (1); Solute transport > carrier-mediated transport > potassium/sodium cation transporter (HKT) (2); Solute transport > carrier-mediated transport > MFS superfamily (234); Solute transport > carrier-mediated transport > manganese/calcium cation transporter (BICAT) (4); Solute transport > carrier-mediated transport > fatty acid transporter (FAX) (3); Solute transport > carrier-mediated transport > MPC pyruvate carrier complex (5); Solute transport > carrier-mediated transport > plastidial nitrite transporter (NITR2) (1); Solute transport > carrier-mediated transport > plastidial iron permease (PIC1) (1); Solute transport > carrier-mediated transport > choline transporter (CHER/CTL1) (1); Solute transport > carrier-mediated transport > APC superfamily (143); Solute transport > carrier-mediated transport > MOP superfamily (80); Solute transport > carrier-mediated transport > BART superfamily (24); Solute transport > carrier-mediated transport > TOC superfamily (42); Solute transport > carrier-mediated transport > IT superfamily (14); Solute transport > carrier-mediated transport > CPA superfamily (31); Solute transport > carrier-mediated transport > CDF superfamily (29)

Solute transport > carrier-mediated transport > DMT superfamily (144):
Solyc01g081390, Solyc09g009670, LOC101256613, LOC101255104, LOC101263602, Solyc05g012325, LOC101245097, LOC101258983, Solyc06g035410, Solyc09g061320, LOC101264843, LOC101252079, Solyc06g035420, LOC101251116, LOC101251708, Solyc09g098520, LOC101267201, Solyc08g066980, LOC101257327, LOC101257994, Solyc11g005430, LOC101263578, LOC101259539, LOC101252698, LOC101262284,
Solyc06g011610, LOC101261706, LOC101265265, Solyc10g008980, Solyc08g077370, Solyc05g005850, LOC101249913, LOC101264861, LOC101263374, LOC101246143, Solyc07g006290, LOC101257013, LOC101250019, Solyc01g010350, LOC101265699, LOC101260241, Solyc10g044640, LOC101268291, LOC101252675, LOC101253717, LOC101249776, LOC101258633, LOC101249134, LOC101245666, LOC101247166,
LOC101258401, LOC101255257, Solyc06g076830, LOC101246570, LOC101260323, LOC101244272, LOC101257766, LOC101249826, LOC101260721, LOC101255219, LOC101248343, LOC101261546, LOC101261802, LOC101245314, Solyc04g074880, LOC101258550, Solyc12g057090, LOC101250185, Solyc08g078580, LOC101252106, Solyc07g005660, LOC101250968, Solyc10g080990, LOC101247050, Solyc08g075460,
LOC101264705, LOC101264714, Solyc12g057100, LOC101257712, Solyc02g071080, Solyc09g089860, LOC101257604, LOC101259520, Solyc03g005810, LOC101252887, LOC101246983, LOC101251132, LOC101263276, LOC101247182, LOC101261999, LOC112940048, LOC101261613, LOC101256713, Solyc04g005410, Solyc02g055500, LOC101262352, LOC101262970, LOC101260392, LOC101259743, LOC101249688,
LOC101246186, Solyc05g012310, LOC101268700, Solyc12g096340, LOC101256130, LOC101259517, Solyc02g087060, Solyc04g025780, LOC101267517, LOC101257305, LOC101256094, LOC101263078, Solyc06g034050, LOC101246869, Solyc07g015910, LOC101262574, Solyc12g096850, LOC101247996, Solyc02g044000, LOC101254772, Solyc03g110970, LOC101261573, LOC101264486, LOC101267749, Solyc03g005480,
LOC101259272, LOC101249918, LOC101245119, LOC101259695, LOC101248984, LOC101262177, LOC101244616, Solyc12g098280, Solyc04g074870, LOC104644444, Solyc05g005860, LOC101254799, LOC101248629, Solyc06g071950, LOC101246728, LOC101261286, LOC101262171, LOC101267732, LOC101245830

Solute transport > carrier-mediated transport > OPT family (19):
Solyc02g005340, Solyc09g074960, LOC101267433, Solyc04g076780, Solyc02g083740, Solyc01g150169, LOC101263262, LOC101263902, LOC101259125, LOC101249075, Solyc05g053110, LOC101250365, Solyc01g106200, Solyc03g082620, LOC101265663, LOC101265194, Solyc12g088110, LOC101244460, LOC101255671

Solute transport > carrier-mediated transport > ZIP family (16):
- LOC100037509 (zinc transporter-like)
- LOC100750256 (zinc transporter 6, chloroplastic)
- LOC101248893 (zinc transporter 5-like)
- LOC101251030 (putative zinc transporter At3g08650)
- LOC101252338 (zinc transporter 8-like)
- LOC101253965 (zinc transporter ZTP29)
- LOC101255999 (zinc transporter)
- LOC101257981 (zinc transporter 5-like)
- LOC101258645 (IAA-alanine resistance protein 1)
- LOC101259773 (zinc transporter 4, chloroplastic)
- LOC543597 (iron-regulated transporter 1)
- LOC543598 (iron-regulated transporter 2)
- Solyc01g008580
- Solyc01g008590
- Solyc02g069210
- Solyc02g081600

Solute transport > carrier-mediated transport > VIT family (13):
- LOC101245123 (vacuolar iron transporter homolog 1-like)
- Solyc04g150162
- LOC101247073 (vacuolar iron transporter)
- LOC101268232 (vacuolar iron transporter)
- LOC101265169 (vacuolar iron transporter)
- LOC101245593 (vacuolar iron transporter)
- LOC101249574 (membrane protein of ER body 2)
- LOC101246768 (vacuolar iron transporter)
- LOC101245142 (membrane protein of ER body-like protein)
- Solyc04g051180
- LOC101245892 (vacuolar iron transporter)
- Solyc01g105260
- LOC101263898 (vacuolar iron transporter 1)

Solute transport > carrier-mediated transport > solute transporter (MTCC) (63):
ACI36, LOC101244142, LOC101244269, LOC101244729, LOC101244730, LOC101246369, LOC101246383, LOC101246915, LOC101247830, LOC101247934, LOC101248482, LOC101248493, LOC101248785, LOC101249855, LOC101250210, LOC101250334, LOC101250815, LOC101251963, LOC101253108, LOC101253441, LOC101253663, LOC101254083, LOC101254827, LOC101255971, LOC101256779,
LOC101258360, LOC101258422, LOC101260718, LOC101261253, LOC101261753, LOC101261980, LOC101262428, LOC101262794, LOC101262875, LOC101263234, LOC101263761, LOC101265217, LOC101266696, LOC101267457, LOC101267615, LOC101268329, LOC101268471, LOC104644740, Solyc01g014210, Solyc01g087070, Solyc02g077910, Solyc03g032030, Solyc03g121920, Solyc04g071010, Solyc05g051400,
Solyc05g051560, Solyc08g063010, Solyc08g063030, Solyc08g081070, Solyc09g031680, Solyc09g074370, Solyc09g075490, Solyc10g085220, Solyc11g062130, Solyc12g056660, Solyc12g099630, Solyc12g099640, UCP

Solute transport > carrier-mediated transport > maltose transporter (MEX) (1):
- LOC101261407 (maltose excess protein 1-like, chloroplastic)

Solute transport > carrier-mediated transport > anion channel / anion:proton antiporter (CLC) (8):
- LOC101249604 (chloride channel protein CLC-b)
- LOC101252124 (chloride channel protein CLC-f-like)
- LOC101257894 (chloride channel protein CLC-d)
- LOC101258791 (chloride channel protein CLC-c)
- LOC101259489 (chloride channel protein CLC-e)
- LOC101262324 (putative chloride channel-like protein CLC-g)
- LOC101262869 (chloride channel protein CLC-c-like)
- LOC606305 (putative chloride channel protein)

Solute transport > carrier-mediated transport > nucleoside transporter (ENT) (7):
- LOC101248938 (equilibrative nucleotide transporter 3-like)
- LOC101249516 (equilibrative nucleotide transporter 3-like)
- LOC101260656 (equilibrative nucleotide transporter 8)
- LOC101261275 (equilibrative nucleotide transporter 3-like)
- LOC101266190 (equilibrative nucleotide transporter 3-like)
- Solyc01g008020
- Solyc10g005450

Solute transport > carrier-mediated transport > phosphate transporter (PHT2) (1):
LOC101267311

Solute transport > carrier-mediated transport > glycerate:glycolate transporter (PLGG1) (1):
- LrgB (plastidal glycolate/glycerate translocator 1-like)

Solute transport > carrier-mediated transport > potassium/sodium cation transporter (HKT) (2):
- LOC101245180 (Na+ transporter HKT1,1)
- Solyc07g014680

Solute transport > carrier-mediated transport > MFS superfamily (234):
ht1, ht2, ht3, INT4, LOC101243876, LOC101244136, LOC101244171, LOC101244433, LOC101244982, LOC101245070, LOC101245241, LOC101245334, LOC101246199, LOC101246327, LOC101246648, LOC101246667, LOC101246700, LOC101247024, LOC101247028, LOC101247065, LOC101247255, LOC101247465, LOC101247492, LOC101247496, LOC101247542,
LOC101247670, LOC101247755, LOC101247786, LOC101248108, LOC101248215, LOC101248318, LOC101248337, LOC101248490, LOC101248506, LOC101248671, LOC101249273, LOC101249671, LOC101249891, LOC101250024, LOC101250102, LOC101250178, LOC101250386, LOC101250504, LOC101250632, LOC101250791, LOC101250799, LOC101250864, LOC101250924, LOC101251152, LOC101251418,
LOC101251853, LOC101252031, LOC101252061, LOC101252077, LOC101252459, LOC101253029, LOC101253972, LOC101254229, LOC101254502, LOC101254547, LOC101254570, LOC101254581, LOC101254595, LOC101254689, LOC101254811, LOC101254912, LOC101254953, LOC101255101, LOC101255139, LOC101255210, LOC101255646, LOC101255706, LOC101255839, LOC101256179, LOC101256420,
LOC101256483, LOC101257261, LOC101257392, LOC101257685, LOC101257938, LOC101257997, LOC101258160, LOC101258850, LOC101258964, LOC101258970, LOC101259222, LOC101259512, LOC101260056, LOC101260176, LOC101260318, LOC101260433, LOC101260560, LOC101260946, LOC101261026, LOC101261261, LOC101261467, LOC101261620, LOC101261918, LOC101262327, LOC101262446,
LOC101263257, LOC101263299, LOC101263494, LOC101263496, LOC101263538, LOC101263829, LOC101264604, LOC101264782, LOC101264883, LOC101265191, LOC101265254, LOC101265772, LOC101265786, LOC101265846, LOC101266251, LOC101266582, LOC101266711, LOC101266857, LOC101266861, LOC101267019, LOC101267067, LOC101267100, LOC101267176, LOC101267281, LOC101267393,
LOC101268078, LOC101268119, LOC101268606, LOC101268640, LOC101268872, LOC104644300, LOC104644386, LOC107196795, LOC109121034, LOC778339, OPT1, pGlcT1, pGlcT3, pGlcT4, Pht1, PMT5, PT1, PT2, PT3, PT4, SFP4, SFP5, SFP6, Solyc01g058360, Solyc01g081410,
Solyc01g109760, Solyc02g005180, Solyc02g043960, Solyc02g062750, Solyc02g062860, Solyc02g062890, Solyc02g063020, Solyc02g067790, Solyc02g085170, Solyc03g005140, Solyc03g005150, Solyc03g005947, Solyc03g078600, Solyc03g093400, Solyc03g113250, Solyc03g113420, Solyc03g120570, Solyc04g056713, Solyc04g073960, Solyc04g079510, Solyc04g079520, Solyc04g079530, Solyc05g005910, Solyc05g005990, Solyc05g006000,
Solyc05g018230, Solyc05g025660, Solyc05g051940, Solyc05g051950, Solyc05g051960, Solyc05g055540, Solyc06g005070, Solyc06g011590, Solyc06g048680, Solyc06g054100, Solyc06g054110, Solyc06g065020, Solyc06g071090, Solyc06g074990, Solyc06g075440, Solyc06g075460, Solyc06g075480, Solyc06g075490, Solyc06g082410, Solyc07g049290, Solyc07g061910, Solyc07g063930, Solyc08g061010, Solyc08g061020, Solyc08g066940,
Solyc09g005380, Solyc09g031700, Solyc09g072775, Solyc09g073010, Solyc09g090760, Solyc10g024490, Solyc11g007140, Solyc11g008180, Solyc11g017010, Solyc11g044270, Solyc11g044280, Solyc11g050790, Solyc11g066330, Solyc11g069735, Solyc11g072560, Solyc11g072580, Solyc12g017380, Solyc12g038220, Solyc12g042240, Solyc12g042250, Solyc12g042260, Solyc12g042270, Solyc12g042280, Solyc12g057010, Solyc12g089230,
st3, STP11, STP18, SUT2, SUT4, TMT1, TMT2, VGT1, VGT2

Solute transport > carrier-mediated transport > manganese/calcium cation transporter (BICAT) (4):
LOC101268494, LOC101251818, LOC101255850, LOC101262110

Solute transport > carrier-mediated transport > fatty acid transporter (FAX) (3):
LOC101250634, LOC101251306, Solyc11g073240

Solute transport > carrier-mediated transport > MPC pyruvate carrier complex (5):
LOC113002609, LOC101252040, LOC101268113, LOC101244623, LOC101261937

Solute transport > carrier-mediated transport > plastidial nitrite transporter (NITR2) (1):
LOC101244759

Solute transport > carrier-mediated transport > plastidial iron permease (PIC1) (1):
LOC101252331

Solute transport > carrier-mediated transport > choline transporter (CHER/CTL1) (1):
- LOC101253105 (choline transporter protein 1)

Solute transport > carrier-mediated transport > APC superfamily (143):
AAP1, AAP2, AAP3, HAK10, LAX1, LAX2, LAX3, LAX4, LAX5, LOC100037514, LOC101244014, LOC101244150, LOC101244565, LOC101244625, LOC101245324, LOC101245417, LOC101245426, LOC101245454, LOC101245518, LOC101245923, LOC101245940, LOC101246241, LOC101246519, LOC101246771, LOC101247382,
LOC101247639, LOC101247871, LOC101248167, LOC101248282, LOC101248631, LOC101248706, LOC101250885, LOC101250935, LOC101251560, LOC101252162, LOC101252551, LOC101252966, LOC101253069, LOC101253191, LOC101253320, LOC101253448, LOC101253654, LOC101253878, LOC101254334, LOC101254395, LOC101254791, LOC101255394, LOC101255449, LOC101255480, LOC101255842,
LOC101256069, LOC101256192, LOC101256208, LOC101256474, LOC101257651, LOC101258041, LOC101258402, LOC101258746, LOC101259342, LOC101260123, LOC101260279, LOC101260863, LOC101261254, LOC101261384, LOC101261576, LOC101261601, LOC101262033, LOC101262059, LOC101262083, LOC101262303, LOC101262414, LOC101262753, LOC101262779, LOC101262784, LOC101262812,
LOC101262876, LOC101263066, LOC101263188, LOC101263205, LOC101263477, LOC101264062, LOC101264718, LOC101266818, LOC101266842, LOC101266946, LOC101267002, LOC101267094, LOC101267140, LOC101267241, LOC101267772, LOC101267799, LOC101268038, LOC101268233, LOC101268525, LOC101268857, LOC138337023, NRAMP1, Per1, ProT1, ProT2,
Solyc01g005900, Solyc01g005920, Solyc01g105150, Solyc02g081850, Solyc02g087000, Solyc02g092800, Solyc02g093870, Solyc03g013440, Solyc03g063030, Solyc04g077720, Solyc04g077730, Solyc04g078250, Solyc04g082220, Solyc05g007980, Solyc05g014530, Solyc05g052300, Solyc05g052820, Solyc05g053970, Solyc05g054025, Solyc06g050170, Solyc06g051830, Solyc06g061260, Solyc06g061270, Solyc06g067900, Solyc06g071330,
Solyc08g015680, Solyc08g075570, Solyc08g077820, Solyc09g008550, Solyc09g074790, Solyc09g074820, Solyc09g092420, Solyc09g098380, Solyc10g055750, Solyc10g084680, Solyc11g010690, Solyc12g006950, Solyc12g027880, Solyc12g043030, Solyc12g043040, ST1, ST2, ST4.1

Solute transport > carrier-mediated transport > MOP superfamily (80):
- DDTFR18 (ripening regulated protein DDTFR18)
- LOC101243781 (protein DETOXIFICATION 27-like)
- LOC101243940 (protein DETOXIFICATION 33-like)
- LOC101244327 (protein DETOXIFICATION 29)
- LOC101245013 (protein DETOXIFICATION 48)
- LOC101245058 (protein DETOXIFICATION 29-like)
- LOC101245102 (protein DETOXIFICATION 46, chloroplastic)
- LOC101245696 (protein DETOXIFICATION 43)
- LOC101248172 (protein DETOXIFICATION 40)
- LOC101250658 (protein DETOXIFICATION 42)
- LOC101251790 (protein DETOXIFICATION 29-like)
- LOC101252607 (protein DETOXIFICATION 21-like)
- LOC101252931 (protein DETOXIFICATION 45, chloroplastic)
- LOC101253179 (protein DETOXIFICATION 16-like)
- LOC101253395 (protein DETOXIFICATION 40)
- LOC101253801 (protein DETOXIFICATION 16-like)
- LOC101254554 (protein DETOXIFICATION 40)
- LOC101254682 (protein DETOXIFICATION 14)
- LOC101254860 (protein DETOXIFICATION 40)
- LOC101255252 (protein DETOXIFICATION 40)
- LOC101256600 (protein DETOXIFICATION 56-like)
- LOC101257226 (protein DETOXIFICATION 24)
- LOC101257459 (protein DETOXIFICATION 16-like)
- LOC101258125 (protein DETOXIFICATION 45, chloroplastic-like)
- LOC101258407 (protein DETOXIFICATION 55)
- LOC101259583 (protein DETOXIFICATION 18)
- LOC101261785 (protein DETOXIFICATION 35-like)
- LOC101261991 (protein DETOXIFICATION 14-like)
- LOC101262082 (protein DETOXIFICATION 35-like)
- LOC101262119 (protein DETOXIFICATION 35)
- LOC101262692 (protein DETOXIFICATION 35-like)
- LOC101262995 (protein DETOXIFICATION 35)
- LOC101263312 (protein DETOXIFICATION 12)
- LOC101264595 (protein DETOXIFICATION 49)
- LOC101265294 (protein DETOXIFICATION 1-like)
- LOC101265483 (protein DETOXIFICATION 18)
- LOC101265600 (protein DETOXIFICATION 14-like)
- LOC101265879 (protein DETOXIFICATION 14-like)
- LOC101265986 (protein DETOXIFICATION 27)
- LOC101266272 (protein DETOXIFICATION 18-like)
- LOC101266307 (protein DETOXIFICATION 30-like)
- LOC101266418 (protein DETOXIFICATION 29-like)
- LOC101266441 (protein DETOXIFICATION 42-like)
- LOC101266567 (protein DETOXIFICATION 18-like)
- LOC101266642 (protein DETOXIFICATION 49-like)
- LOC101266722 (protein DETOXIFICATION 29-like)
- LOC101268373 (protein DETOXIFICATION 16)
- LOC101268678 (protein DETOXIFICATION 48)
- LOC543899 (uncharacterized LOC543899)
- Solyc01g094830
- Solyc01g109320
- Solyc02g063260
- Solyc02g063270
- Solyc02g091090
- Solyc03g025220
- Solyc03g025240
- Solyc03g063730
- Solyc03g071490
- Solyc03g112260
- Solyc03g118960
- Solyc04g009790
- Solyc04g074860
- Solyc05g008500
- Solyc05g032740
- Solyc05g051630
- Solyc07g006730
- Solyc07g007480
- Solyc07g007490
- Solyc08g079730
- Solyc08g080310
- Solyc09g018070
- Solyc10g007073
- Solyc10g007077
- Solyc10g054100
- Solyc10g080340
- Solyc10g085330
- Solyc10g085340
- Solyc11g016970
- Solyc12g006360
- Solyc12g019330

Solute transport > carrier-mediated transport > BART superfamily (24):
- LOC101244126 (probable sodium/metabolite cotransporter BASS1, chloroplastic)
- LOC101244790 (probable sodium/metabolite cotransporter BASS6, chloroplastic)
- LOC101244867 (protein PIN-LIKES 1)
- LOC101247117 (protein PIN-LIKES 3-like)
- LOC101252502 (probable sodium/metabolite cotransporter BASS4, chloroplastic)
- LOC101257817 (protein PIN-LIKES 6)
- LOC101262162 (protein PIN-LIKES 2)
- LOC101263965 (protein PIN-LIKES 7-like)
- LOC101264385 (protein PIN-LIKES 3-like)
- LOC101266486 (probable sodium/metabolite cotransporter BASS1, chloroplastic)
- LOC544309 (anion:sodium symporter)
- PIN1 (auxin efflux carrier component 1)
- PIN10 (auxin efflux carrier component 10)
- PIN2 (auxin efflux carrier component 2)
- PIN3 (auxin efflux carrier component 3)
- PIN4 (auxin efflux carrier component 4)
- PIN7 (auxin efflux carrier component 7)
- PIN8 (auxin efflux carrier component 8)
- PIN9 (auxin efflux carrier component 9)
- Solyc01g068410
- Solyc03g031990
- Solyc03g032080
- Solyc06g059730
- Solyc09g055940

Solute transport > carrier-mediated transport > TOC superfamily (42):
LOC101263195, LOC101262796, LOC101246599, Solyc01g099870, LOC101265012, Solyc06g060580, LOC101255314, LOC101261104, LOC101255958, LOC101263500, LOC101267456, LOC101263567, LOC101265550, LOC101246848, LOC101251355, LOC101259076, LOC101255592, LOC101251260, LOC101249675, LOC101258901, LOC101252361, LOC101255155, LOC101262399, LOC101258883, Solyc04g064640,
LOC101265296, LOC101249940, LOC101259239, LOC101247336, LOC101246817, Solyc11g028270, LOC101259534, LOC101258946, LOC101255412, LOC101268364, LOC101263002, std1, LOC112940022, LOC101247627, Solyc03g097570, Solyc08g008430, LOC101265318

Solute transport > carrier-mediated transport > IT superfamily (14):
- LOC101250955 (dicarboxylate transporter 1, chloroplastic)
- LOC101251442 (sodium/proton antiporter 1)
- LOC101257524 (tonoplast dicarboxylate transporter-like)
- LOC101259123 (silicon efflux transporter LSI2-like)
- LOC101263323 (silicon efflux transporter LSI2-like)
- LOC101263662 (dicarboxylate transporter 2.1, chloroplastic-like)
- PHO1-1 (phosphate transporter PHO1-1)
- PHO1-3 (phosphate transporter PHO1-3)
- PHO1-5 (phosphate transporter PHO1-5)
- PHO1-6 (phosphate transporter PHO1-6)
- Solyc01g105540
- Solyc02g088240
- Solyc05g013180
- Solyc08g068240

Solute transport > carrier-mediated transport > CPA superfamily (31):
LOC101244343, LOC101246664, LOC101249198, LOC101249848, LOC101250207, LOC101253165, LOC101260440, LOC101261206, LOC101261643, LOC101261822, LOC101262233, LOC101262773, LOC101263516, LOC101263736, LOC101266489, LOC101267116, LOC101267631, LOC104649491, NHX1, NHX2, nhx3, nhx4, Solyc02g021410, Solyc04g018100, Solyc06g060630,
Solyc06g082230, Solyc07g026670, Solyc08g008200, Solyc08g081820, Solyc11g044250, sos1

Solute transport > carrier-mediated transport > CDF superfamily (29):
LOC101248713, LOC101250521, LOC101250779, LOC101252790, LOC101253924, LOC101254519, LOC101254675, LOC101257045, LOC101257769, LOC101261962, LOC101262626, LOC101263533, LOC101265339, LOC101267212, LOC101268361, MHX, Solyc01g098800, Solyc02g067620, Solyc02g069710, Solyc02g077270, Solyc03g006260, Solyc03g052990, Solyc06g076440, Solyc07g007060, Solyc07g042000,
Solyc09g074740, Solyc09g074750, Solyc12g011070, Solyc12g017350
